Organism: Aquirufa nivalisilvae. Proteins placed by automatic annotation (unreviewed entries).

Sub-pathway: (S)-dihydroorotate from bicarbonate
Step 1 of 3: carbamoyl-phosphate synthase (glutamine-hydrolyzing) (EC 6.3.5.5); glutaminase (EC 3.5.1.2). Genes: carA (HME7025_02408, A0A2S2DY31)
  hydrogencarbonate + L-glutamine + 2 ATP + H2O = carbamoyl phosphate + L-glutamate + 2 ADP + phosphate + 2 H(+) [RHEA:18633]
  L-glutamine + H2O = L-glutamate + NH4(+) [RHEA:15889]
Step 2 of 3: aspartate carbamoyltransferase (EC 2.1.3.2). Genes: pyrB (HME7025_01660, A0A2S2DW46)
  carbamoyl phosphate + L-aspartate = N-carbamoyl-L-aspartate + phosphate + H(+) [RHEA:20013]

Sub-pathway: orotate from (S)-dihydroorotate (quinone route)
Step 1 of 1: dihydroorotate dehydrogenase (quinone) (EC 1.3.5.2). Genes: pyrD (HME7025_00945, A0A2S2DTU0)
  (S)-dihydroorotate + a quinone = orotate + a quinol [RHEA:30187]

Sub-pathway: UMP from orotate
Step 1 of 2: orotate phosphoribosyltransferase (EC 2.4.2.10). Genes: pyrE (HME7025_01236, A0A2S2DUM4)
  orotidine 5'-phosphate + diphosphate = orotate + 5-phospho-alpha-D-ribose 1-diphosphate [RHEA:10380]
Step 2 of 2: orotidine-5'-phosphate decarboxylase (EC 4.1.1.23). Genes: pyrF (HME7025_01657, A0A2S2DW05)
  orotidine 5'-phosphate + H(+) = UMP + CO2 [RHEA:11596]

Pathway: UMP biosynthesis via de novo pathway (pyrimidine metabolism) in Aquirufa nivalisilvae.
